GMP biosynthesis via salvage pathway in Photorhabdus luminescens

Class: Purine metabolism. Proteins placed by automatic annotation (unreviewed entries).

Sub-pathway: GMP from guanine
Step 1 of 1: hypoxanthine phosphoribosyltransferase (EC 2.4.2.8); xanthine phosphoribosyltransferase (EC 2.4.2.22). Genes: gpt (SAMN02982990_04481, A0A1G5RII0)
  IMP + diphosphate = hypoxanthine + 5-phospho-alpha-D-ribose 1-diphosphate [RHEA:17973]
  GMP + diphosphate = guanine + 5-phospho-alpha-D-ribose 1-diphosphate [RHEA:25424]
  XMP + diphosphate = xanthine + 5-phospho-alpha-D-ribose 1-diphosphate [RHEA:10800]

Not placed at a step:
Member: inosine kinase (EC 2.7.1.73). Genes: gsk (SAMN02982990_00523, A0A1G5PX37)
  guanosine + ATP = GMP + ADP + H(+) [RHEA:27710]
  inosine + ATP = IMP + ADP + H(+) [RHEA:21140]
